Organism: Helianthus annuus
Source: MapMan bin assignment (PLAZA 5.0)

Genes assigned to this bin (8):
HanXRQChr01g0021961, HanXRQChr03g0072141, HanXRQChr05g0137031, HanXRQChr05g0148401, HanXRQChr05g0159951, HanXRQChr07g0185991, HanXRQChr11g0324671, HanXRQChr16g0505211

MapMan bin: Cytoskeleton organisation > microtubular network > Kinesin microtubule-based motor protein activities > motor protein (Kinesin-12)
Identifier: 20.1.3.10
Parent bin: Cytoskeleton organisation > microtubular network > Kinesin microtubule-based motor protein activities
